Organism: Pontibacter chinhatensis. Proteins placed by automatic annotation (unreviewed entries).

Sub-pathway: 2-hydroxy-3-oxobutyl phosphate from D-ribulose 5-phosphate
Step 1 of 1: 3,4-dihydroxy-2-butanone-4-phosphate synthase (EC 4.1.99.12); GTP cyclohydrolase II (EC 3.5.4.25). Genes: ribBA (SAMN05421739_102152, A0A1I2QU74)
  D-ribulose 5-phosphate = (2S)-2-hydroxy-3-oxobutyl phosphate + formate + H(+) [RHEA:18457]
  GTP + 4 H2O = 2,5-diamino-6-hydroxy-4-(5-phosphoribosylamino)-pyrimidine + formate + 2 phosphate + 3 H(+) [RHEA:23704]

Sub-pathway: 5-amino-6-(D-ribitylamino)uracil from GTP
Step 2 of 4: diaminohydroxyphosphoribosylaminopyrimidine deaminase (EC 3.5.4.26); 5-amino-6-(5-phosphoribosylamino)uracil reductase (EC 1.1.1.193). Genes: SAMN05421739_103125 (A0A1I2TGB8)
  2,5-diamino-6-hydroxy-4-(5-phosphoribosylamino)-pyrimidine + H2O + H(+) = 5-amino-6-(5-phospho-D-ribosylamino)uracil + NH4(+) [RHEA:21868]
  5-amino-6-(5-phospho-D-ribitylamino)uracil + NADP(+) = 5-amino-6-(5-phospho-D-ribosylamino)uracil + NADPH + H(+) [RHEA:17845]

Sub-pathway: riboflavin from 2-hydroxy-3-oxobutyl phosphate and 5-amino-6-(D-ribitylamino)uracil
Step 1 of 2: 6,7-dimethyl-8-ribityllumazine synthase (EC 2.5.1.78). Genes: ribH (SAMN05421739_103208, A0A1I2TN69)
  (2S)-2-hydroxy-3-oxobutyl phosphate + 5-amino-6-(D-ribitylamino)uracil = 6,7-dimethyl-8-(1-D-ribityl)lumazine + phosphate + 2 H2O + H(+) [RHEA:26152]

Pathway: riboflavin biosynthesis (cofactor biosynthesis) in Pontibacter chinhatensis.
